A KEGG organism pathway
Organism: Mycobacterium burgundiense (Prokaryotes > Bacteria > Actinomycetota > Mycolicibacterium)
The steps and any description are KEGG's general ones. This genome's genes are matched to them by orthology.
Only part of this genome's gene assignments is listed here.

[Reactions]
cis-2,3-Dihydro-2,3-dihydroxybiphenyl => Biphenyl-2,3-diol. cis-2,3-Dihydro-2,3-dihydroxybiphenyl + NAD+ <=> Biphenyl-2,3-diol + NADH + H+ (R05239, EC 1.3.1.56). Catalysed by cis-2,3-dihydrobiphenyl-2,3-diol dehydrogenase: MU0053_004388.
cis-2,3-Dihydro-2,3-dihydroxy-4'-chlorobiphenyl => 2,3-Dihydroxy-4'-chlorobiphenyl. cis-2,3-Dihydro-2,3-dihydroxy-4'-chlorobiphenyl + NAD+ <=> 2,3-Dihydroxy-4'-chlorobiphenyl + NADH + H+ (R05241, EC 1.3.1.56). Catalysed by cis-2,3-dihydrobiphenyl-2,3-diol dehydrogenase: MU0053_004388.
2-Hydroxy-2,4-pentadienoate => 4-Hydroxy-2-oxopentanoate. 2-Hydroxy-2,4-pentadienoate + H2O <=> 4-Hydroxy-2-oxopentanoate (R02601, EC 4.2.1.80). Catalysed by 2-keto-4-pentenoate hydratase: MU0053_000432.
4-Hydroxy-2-oxopentanoate => Pyruvate + Acetaldehyde. Acetaldehyde + Pyruvate <=> 4-Hydroxy-2-oxopentanoate (R00750, EC 4.1.3.39). Catalysed by 4-hydroxy 2-oxovalerate aldolase: dmpG (MU0053_000434).
Acetaldehyde => Acetyl-CoA. Acetaldehyde + CoA + NAD+ <=> Acetyl-CoA + NADH + H+ (R00228, EC 1.2.1.10). Catalysed by acetaldehyde dehydrogenase: MU0053_000433.

Name of this pathway: Dioxin degradation - Mycobacterium burgundiense
KEGG pathway mbug00621
Class: Metabolism > Xenobiotics biodegradation and metabolism
